Type IV secretion system in Methylocystis SC2

Genome GCF_000304315.1 (Alphaproteobacteria); 10 of 18 orthologous groups present.

- VirB2, Type IV secretion/DNA transfer system pilin VirB2/TrbC (COG3838): BN69_RS00650 (WP_014889604.1, 111 aa), BN69_RS09290 (WP_014891342.1, 107 aa)
- VirB4, Type IV secretion system ATPase VirB4 (COG3451): BN69_RS00640 (WP_014889602.1, 811 aa), BN69_RS09300 (WP_014891344.1, 811 aa)
- VirB9, Type IV secretion/DNA transfer system protein VirB9/TraO/TrbG/CagX (COG3504): BN69_RS00620 (WP_014889598.1, 330 aa), BN69_RS09325 (WP_014891349.1, 331 aa)
- VirB10, Type IV secretion/DNA transfer system protein VirB10/TraF (COG2948): BN69_RS00615 (WP_014889597.1, 401 aa), BN69_RS09330 (WP_014891350.1, 405 aa)
- VirD2, Type IV secretion/DNA transfer system DNA endonuclease (relaxase) VirD2 (COG3843): BN69_RS00685 (WP_014889612.1, 583 aa), BN69_RS09235 (WP_014891331.1, 582 aa)
- VirD4, Type IV secretion/DNA transfer system ATPase VirD4/TraG/TraD (COG3505): BN69_RS00680 (WP_014889611.1, 666 aa), BN69_RS09240 (WP_014891332.1, 667 aa)
- TraF, Type IV secretion/DNA transfer system protease TraF (COG4959): BN69_RS00695 (WP_014889614.1, 166 aa), BN69_RS09225 (WP_014891329.1, 167 aa)
- TrbD, Type IV secretion/DNA transfer system protein TrbD, VirB3/TrbD family (COG5268): BN69_RS00645 (WP_014889603.1, 93 aa), BN69_RS09295 (WP_014891343.1, 94 aa)
- TrbF, Type IV secretion/DNA transfer system protein TrbF, VirB8/TrbF family (COG3701): BN69_RS00625 (WP_014889599.1, 226 aa), BN69_RS09320 (WP_014891348.1, 227 aa)
- TrbL, Type IV secretion/DNA transfer system protein TrbL, VirB6//TrbL family (COG3846): BN69_RS00630 (WP_014889600.1, 381 aa), BN69_RS09315 (WP_014891347.1, 425 aa)
Not found in this genome: VirB1 (COG6031), VirB3 (COG3702), VirB5 (COG6032), VirB6 (COG3704), VirB7 (COG6033), VirB8 (COG3736), VirB11 (COG0630), VirJ (COG3946)
